One subsystem of EMBL GEMs Loktanella salsilacus DSM 16199, a genome-scale metabolic model of Loktanella salsilacus DSM 16199: 15 reactions and 18 genes.
The model file names no subsystems; reactions are grouped by the subsystem or pathway that their identifiers have in BiGG, VMH, KEGG or MetaCyc, so a group may be only a fragment of its pathway.

1. Acetolactate synthase, EC 2.2.1.6
   H+ + 2 Pyruvate => (S)-2-Acetolactate + CO2  (cytosol)
   Genes: WP_090191013.1 or (ilvN [WP_090187604_1] and KBW81_RS08765 [WP_090187607_1])

2. Ketol-acid reductoisomerase (2,3-dihydroxy-3-methylbutanoate), EC 1.1.1.86
   (R)-2,3-Dihydroxy-3-methylbutanoate + NADP+ <=> (S)-2-Acetolactate + H+ + NADPH  (cytosol)
   Genes: ilvC [WP_090189418_1]

3. Dihydroxy-acid dehydratase (2,3-dihydroxy-3-methylbutanoate), EC 4.2.1.9
   (R)-2,3-Dihydroxy-3-methylbutanoate => 3-Methyl-2-oxobutanoate + H2O  (cytosol)
   Genes: ilvD [WP_090187042_1] or KBW81_RS17675 [WP_090188951_1] or WP_090190707.1

4. 2-isopropylmalate synthase, EC 2.3.3.13
   3-Methyl-2-oxobutanoate + Acetyl-CoA + H2O => 3-Carboxy-3-hydroxy-4-methylpentanoate + CoA + H+  (cytosol)
   Genes: WP_090184785.1 or KBW81_RS02360 [WP_090190747_1]

5. 2-isopropylmalate hydratase, EC 4.2.1.33
   2-Isopropylmaleate + H2O <=> 3-Carboxy-3-hydroxy-4-methylpentanoate  (cytosol)
   Genes: leuC [WP_090188474_1] or (leuC [WP_090188474_1] and WP_090188476.1)

6. Valine transaminase, EC 2.6.1.6
   2-Oxoglutarate + L-Valine <=> 3-Methyl-2-oxobutanoate + L-Glutamate  (cytosol)
   Genes: WP_090188786.1 or WP_090189480.1

7. Isoleucine transaminase, EC 2.6.1.42
   2-Oxoglutarate + L-Isoleucine <=> (S)-3-Methyl-2-oxopentanoate + L-Glutamate  (cytosol)
   Genes: WP_090188786.1 or WP_090189480.1

8. Leucine transaminase (irreversible), EC 2.6.1.67
   4-Methyl-2-oxopentanoate + L-Glutamate => 2-Oxoglutarate + L-Leucine  (cytosol)
   Genes: WP_090188786.1 or WP_090189480.1 or WP_090191028.1

9. 3-isopropylmalate dehydrogenase, EC 1.1.1.85
   3-Carboxy-2-hydroxy-4-methylpentanoate + NAD+ => 3-Carboxy-4-methyl-2-oxopentanoate + H+ + NADH  (cytosol)
   Genes: WP_090186018.1 or leuB [WP_090188481_1]

10. 2-Oxo-4-methyl-3-carboxypentanoate decarboxylation, EC 1.1.1.85
   3-Carboxy-4-methyl-2-oxopentanoate + H+ => 4-Methyl-2-oxopentanoate + CO2  (cytosol)
   Genes: WP_090186018.1 (can also be spontaneous)

11. 3-isopropylmalate dehydratase, EC 4.2.1.33
   3-Carboxy-2-hydroxy-4-methylpentanoate <=> 2-Isopropylmaleate + H2O  (cytosol)
   Genes: leuC [WP_090188474_1] or (leuC [WP_090188474_1] and WP_090188476.1)

12. L-threonine deaminase, EC 4.3.1.19
   L-Threonine => 2-Oxobutanoate + Ammonium  (cytosol)
   Genes: WP_090187747.1 or WP_090187815.1

13. 2-aceto-2-hydroxybutanoate synthase, EC 2.2.1.6
   2-Oxobutanoate + H+ + Pyruvate => (S)-2-Aceto-2-hydroxybutanoate + CO2  (cytosol)
   Genes: ilvN [WP_090187604_1] and KBW81_RS08765 [WP_090187607_1]

14. Ketol-acid reductoisomerase (2-Acetolactate), EC 1.1.1.86
   (S)-2-Aceto-2-hydroxybutanoate + H+ + NADPH <=> (R)-2,3-Dihydroxy-3-methylpentanoate + NADP+  (cytosol)
   Genes: ilvC [WP_090189418_1]

15. Dihydroxy-acid dehydratase (2,3-dihydroxy-3-methylpentanoate), EC 4.2.1.9
   (R)-2,3-Dihydroxy-3-methylpentanoate => (S)-3-Methyl-2-oxopentanoate + H2O  (cytosol)
   Genes: ilvD [WP_090187042_1] or KBW81_RS17675 [WP_090188951_1] or WP_090190707.1

Genes: ilvN, KBW81_RS08765, WP_090191013.1, ilvD, KBW81_RS17675, WP_090190707.1, WP_090188786.1, WP_090189480.1, WP_090186018.1, leuB, leuC, WP_090188476.1, WP_090184785.1, KBW81_RS02360, ilvC, WP_090191028.1, WP_090187747.1, WP_090187815.1

Subsystem: Valine, leucine, and isoleucine metabolism